Organism: Asaia bogorensis NBRC 16594, genome GCF_001547995.1 (Alphaproteobacteria); 21 of 21 orthologous groups of one pathway present.

- RpsA, Ribosomal protein S1 (COG0539): Asbog_RS10010 (WP_023977629.1, 564 aa)
- RpsB, Ribosomal protein S2 (COG0052): Asbog_RS05505 (WP_035439212.1, 260 aa)
- RpsC, Ribosomal protein S3 (COG0092): Asbog_RS03640 (WP_023978998.1, 225 aa)
- RpsD, Ribosomal protein S4 or related protein (COG0522): Asbog_RS09480 (WP_023978552.1, 205 aa)
- RpsE, Ribosomal protein S5 (COG0098): Asbog_RS03695 (WP_023978987.1, 193 aa)
- RpsF, Ribosomal protein S6 (COG0360): Asbog_RS09945 (WP_023977643.1, 154 aa)
- RpsG, Ribosomal protein S7 (COG0049): Asbog_RS03595 (WP_023979006.1, 158 aa)
- RpsH, Ribosomal protein S8 (COG0096): Asbog_RS03680 (WP_023978990.1, 132 aa)
- RpsI, Ribosomal protein S9 (COG0103): Asbog_RS01390 (WP_023977906.1, 161 aa)
- RpsJ, Ribosomal protein S10 (COG0051): Asbog_RS03605 (WP_007282720.1, 102 aa)
- RpsK, Ribosomal protein S11 (COG0100): Asbog_RS03725 (WP_023978981.1, 130 aa)
- RpsL, Ribosomal protein S12 (COG0048): Asbog_RS03590 (WP_023979007.1, 123 aa)
- RpsM, Ribosomal protein S13 (COG0099): Asbog_RS03720 (WP_023978982.1, 125 aa)
- RpsN, Ribosomal protein S14 (COG0199): Asbog_RS03675 (WP_023978991.1, 101 aa)
- RpsO, Ribosomal protein S15P/S13E (COG0184): Asbog_RS10275 (WP_023979579.1, 89 aa)
- RpsP, Ribosomal protein S16 (COG0228): Asbog_RS04790 (WP_023978627.1, 111 aa)
- RpsQ, Ribosomal protein S17 (COG0186): Asbog_RS03655 (WP_023978995.1, 93 aa)
- RpsR, Ribosomal protein S18 (COG0238): Asbog_RS09940 (WP_023977644.1, 93 aa)
- RpsS, Ribosomal protein S19 (COG0185): Asbog_RS03630 (WP_023979000.1, 92 aa)
- RpsT, Ribosomal protein S20 (COG0268): Asbog_RS05955 (WP_023977402.1, 89 aa)
- RpsU, Ribosomal protein S21 (COG0828): Asbog_RS05230 (WP_007283570.1, 67 aa)

Pathway or system: Ribosome 30S subunit.
